Organism: Trochodendron aralioides
Source: MapMan bin assignment (PLAZA 5.0)

Genes assigned to this bin (1):
- TAR375G0851

MapMan bin: RNA processing > pre-mRNA splicing > spliceosome-associated non-snRNP MOS4-associated complex (MAC) > associated components > component CRN/MAC10
Identifier: 16.2.5.2.6
Parent bin: RNA processing > pre-mRNA splicing > spliceosome-associated non-snRNP MOS4-associated complex (MAC) > associated components
